# Carotenoid biosynthesis - Streptomyces chengbuensis
KEGG pathway sche00906
Organism: Streptomyces chengbuensis (Prokaryotes > Bacteria > Actinomycetota > Streptomyces)
The steps and any description are KEGG's general ones. This genome's genes are matched to them by orthology.
Class: Metabolism > Metabolism of terpenoids and polyketides

[Lycopene biosynthesis, geranylgeranyl-PP => lycopene (module M00097, complete in this genome)]
1) Geranylgeranyl diphosphate => Prephytoene diphosphate. 2 Geranylgeranyl diphosphate <=> Diphosphate + Prephytoene diphosphate (R02065, EC 2.5.1.32). Catalysed by 15-cis-phytoene synthase: QRN89_27680, hpnD (QRN89_31160).
2) Prephytoene diphosphate => 15-cis-Phytoene. Prephytoene diphosphate <=> Diphosphate + 15-cis-Phytoene (R04218, EC 2.5.1.32). Catalysed by 15-cis-phytoene synthase: QRN89_27680, hpnD.
3) 15-cis-Phytoene => 15,9'-dicis-Phytofluene. Reaction R09653. No gene is listed for this step.
4) 15,9'-dicis-Phytofluene => 9,15,9'-tricis-zeta-Carotene. Reaction R09654. No gene is listed for this step.
5) 9,15,9'-tricis-zeta-Carotene => 9,9'-dicis-zeta-Carotene. Reaction R09655. No gene is listed for this step.
6) 9,9'-dicis-zeta-Carotene => 7,9,9'-tricis-Neurosporene. Reaction R09656. No gene is listed for this step.
7) 7,9,9'-tricis-Neurosporene => 7,9,7',9'-tetracis-Lycopene. Reaction R09658. No gene is listed for this step.
8) 7,9,7',9'-tetracis-Lycopene => Lycopene. Reaction R07512. No gene is listed for this step.
9) From the product of step 2: 15-cis-Phytoene => all-trans-Phytofluene. 15-cis-Phytoene + Acceptor <=> all-trans-Phytofluene + Reduced acceptor (R09692, EC 1.3.99.28, 1.3.99.29, 1.3.99.31). Catalysed by phytoene desaturase: QRN89_27675.
10) all-trans-Phytofluene => all-trans-zeta-Carotene. all-trans-Phytofluene + Acceptor <=> all-trans-zeta-Carotene + Reduced acceptor (R04787, EC 1.3.99.28, 1.3.99.29, 1.3.99.31). Catalysed by phytoene desaturase: QRN89_27675.
11) all-trans-zeta-Carotene => all-trans-Neurosporene. all-trans-zeta-Carotene + Reduced acceptor + Oxygen <=> all-trans-Neurosporene + 2 H2O + Acceptor (R04798, EC 1.3.99.26, 1.3.99.28, 1.3.99.31). Catalysed by phytoene desaturase: QRN89_27675.
12) all-trans-Neurosporene => Lycopene. all-trans-Neurosporene + Reduced acceptor + Oxygen <=> Lycopene + Acceptor + 2 H2O (R04800, EC 1.3.99.26, 1.3.99.31). Catalysed by phytoene desaturase: QRN89_27675.

[Zeaxanthin biosynthesis, lycopene => beta-carotene => zeaxanthin (module M01045, partly present)]
1) Lycopene <=> gamma-Carotene (R05341, EC 5.5.1.19). Catalysed by lycopene beta-cyclase: QRN89_27700.
2) gamma-Carotene <=> beta-Carotene (R03824, EC 5.5.1.19). Catalysed by lycopene beta-cyclase: QRN89_27700.
3) beta-Carotene => beta-Cryptoxanthin. Reaction R07558. No gene is listed for this step.
4) beta-Cryptoxanthin => Zeaxanthin. Reaction R07559. No gene is listed for this step.

[Further reactions]
delta-Carotene <=> alpha-Carotene (R06962, EC 5.5.1.19). Catalysed by lycopene beta-cyclase: QRN89_27700.
Prephytoene diphosphate => 15-cis-Phytoene. Prephytoene diphosphate <=> all-trans-Phytoene + Diphosphate (R07270, EC 2.5.1.32). Catalysed by 15-cis-phytoene synthase: QRN89_27680, hpnD.
all-trans-Neurosporene <=> beta-Zeacarotene (R04801, EC 5.5.1.19). Catalysed by lycopene beta-cyclase: QRN89_27700.
beta-Zeacarotene <=> 7,8-Dihydro-beta-carotene (R07856, EC 5.5.1.19). Catalysed by lycopene beta-cyclase: QRN89_27700.
gamma-Carotene => Chlorobactene. gamma-Carotene + 2 Acceptor <=> Chlorobactene + 2 Reduced acceptor (R07541, EC 1.3.99.39). Catalysed by carotenoid phi-ring synthase / carotenoid chi-ring synthase: QRN89_27690.
beta-Carotene => beta-Isorenieratene. beta-Carotene + 2 Acceptor <=> beta-Isorenieratene + 2 Reduced acceptor (R07857, EC 1.3.99.39). Catalysed by carotenoid phi-ring synthase / carotenoid chi-ring synthase: QRN89_27690.
beta-Isorenieratene => Isorenieratene. beta-Isorenieratene + 2 Acceptor <=> Isorenieratene + 2 Reduced acceptor (R07858, EC 1.3.99.39). Catalysed by carotenoid phi-ring synthase / carotenoid chi-ring synthase: QRN89_27690.

[Modules complete in this genome]
Lycopene biosynthesis, geranylgeranyl-PP => lycopene (M00097)
